Dorso-ventral axis formation - Diachasma alloeum
KEGG pathway dam04320
Organism: Diachasma alloeum (Eukaryotes > Animals > Insects > Hymenoptera)
Derived from the reference map by orthology, which does not show that the pathway is active here.
Class: Organismal Systems > Development and regeneration

Interactions and regulation (reference wiring, genes placed by orthology):
Key: -> activation, -| inhibition, => induced expression, =| repressed expression, --- binding, -+- dissociation, ..> indirect effect, -/- lost interaction, ... state change.
aos -| Egfr
Egfr -> drk
Sos --- drk
Ras85D --- drk
Ras85D -> Raf
Raf phosphorylates Dsor1
Dsor1 phosphorylates rl
rl phosphorylates pnt
rl -| aop
pnt -| br

Genes:
Egfr (107042890): epidermal growth factor receptor isoform X1 [K04361; EC 2.7.10.1]
drk (107046231): protein enhancer of sevenless 2B [K04364]
Sos (107039859): protein son of sevenless isoform X1 [K03099]
Ras85D (107048733): ras-like protein 1 [K07827]
Raf (107038977): raf homolog serine/threonine-protein kinase Raf [K04365; EC 2.7.11.1]
Dsor1 (107046891): dual specificity mitogen-activated protein kinase kinase dSOR1 isoform X1 [K04368; EC 2.7.12.2]
rl (107037552): mitogen-activated protein kinase 1 [K04371; EC 2.7.11.24]
aop (107036895): ets DNA-binding protein pokkuri [K03211]
pnt (107044901): ETS-like protein pointed [K02678]
br (107043230): broad-complex core protein isoforms 1/2/3/4/5 isoform X1 [K02174]
aos (107042120): protein giant-lens [K02104]
N (107035632): neurogenic locus Notch protein [K02599]
egh (107046746): beta-1,4-mannosyltransferase egh [K02359; EC 2.4.1.-]
brn (107041937): uncharacterized protein LOC107041937 [K02175; EC 2.4.1.62, 2.4.1.-]
orb (107039103): cytoplasmic polyadenylation element-binding protein 1 isoform X1 [K02602]
orb2 (107048424): cytoplasmic polyadenylation element-binding protein 2 [K02602]
107043737: piwi-like protein Siwi [K02156]
107044134: piwi-like protein Siwi [K02156]
107036963: piwi-like protein Siwi [K02156]
AGO3 (107037115): piwi-like protein 1 [K02156]
107044597: piwi-like protein Siwi [K02156]
107038297: piwi-like protein Siwi [K02156]
sqd (107045448): RNA-binding protein squid isoform X1 [K03102]
107046422: RNA-binding protein squid [K03102]
107042893: CUGBP Elav-like family member 2 isoform X1 [K02177]
107040929: formin-2 [K02184]
spir (107043334): protein spire isoform X1 [K02098]
